Organism: Marchantia polymorpha
Source: MapMan bin assignment (PLAZA 5.0)

Genes assigned to this bin (1):
- Mapoly0037s0125

MapMan bin: Lipid metabolism > lipid degradation > phospholipase activities > phospholipase D activities > phospholipase D (PLD-epsilon)
Identifier: 5.7.2.4.4
Parent bin: Lipid metabolism > lipid degradation > phospholipase activities > phospholipase D activities
